Protein lipoylation via endogenous pathway in Tessaracoccus oleiagri

Class: Protein modification. Proteins placed by automatic annotation (unreviewed entries).

Sub-pathway: protein N(6)-(lipoyl)lysine from octanoyl-[acyl-carrier-protein]
Step 1 of 2: lipoyl(octanoyl) transferase (EC 2.3.1.181). Genes: lipB (SAMN04488242_1888, A0A1G9KYM8)
  octanoyl-[ACP] + L-lysyl-[protein] = N(6)-octanoyl-L-lysyl-[protein] + holo-[ACP] + H(+) [RHEA:17665]
Step 2 of 2: lipoyl synthase (EC 2.8.1.8). Genes: lipA (SAMN04488242_1887, A0A1G9KY04)
  [[Fe-S] cluster scaffold protein carrying a second [4Fe-4S](2+) cluster] + N(6)-octanoyl-L-lysyl-[protein] + 2 oxidized [2Fe-2S]-[ferredoxin] + 2 S-adenosyl-L-methionine + 4 H(+) = [[Fe-S] cluster scaffold protein] + N(6)-[(R)-dihydrolipoyl]-L-lysyl-[protein] + 4 Fe(3+) + 2 hydrogen sulfide + 2 5'-deoxyadenosine + 2 L-methionine + 2 reduced [2Fe-2S]-[ferredoxin] [RHEA:16585]
